Yersinia similis 228
====================

Carbohydrate-active enzymes of this genome, by CAZy family (locus or protein name [GenBank protein]).
Taxonomy ID: 367190
Lineage: cellular organisms; Bacteria; Pseudomonadati; Pseudomonadota; Gammaproteobacteria; Enterobacterales; Yersiniaceae; Yersinia; Yersinia pseudotuberculosis complex
Glycoside Hydrolases (GH) in 41 proteins; GlycosylTransferases (GT) in 43 proteins; Polysaccharide Lyases (PL) in 7 proteins; Carbohydrate Esterases (CE) in 7 proteins; Auxiliary Activitys (AA) in 1 proteins; Carbohydrate-Binding Modules (CBM) in 9 proteins

GH1
  BF17_15430 [AHK20537.1]
GH2
  BF17_21265 (LacZ) [AHK21515.1]
GH3
  BF17_13800 [AHK20270.1]
  BF17_21675 [AHK21581.1]
  BF17_04575 [AHK18691.1]
GH4
  BF17_06455 [AHK18999.1]
GH5
  BF17_03365 [AHK18490.1]
GH8
  BF17_07035 (fragment) [AHK19099.1]
GH13
  BF17_07570 (MalS) [AHK19187.1]
  BF17_05265 [AHK18807.1]
GH18+CBM12
  BF17_03990 [AHK18600.1]
GH20
  BF17_14195 [AHK20337.1]
GH23
  BF17_11255 [AHK19810.1]
  BF17_20830 [AHK21440.1]
  BF17_00790 [AHK18059.1]
  BF17_02430 (MltC) [AHK18351.1]
  BF17_21420 [AHK21541.1]
GH23+CBM50+CBM50
  BF17_01290 (MltD) [AHK18149.1]
GH24
  BF17_18180 [AHK20997.1]
GH28
  BF17_08810 [AHK19399.1]
GH31
  BF17_01955 [AHK18267.1]
GH42
  BF17_01975 [AHK18271.1]
GH53
  BF17_01980 [AHK18272.1]
GH73
  BF17_17660 (FlgJ) [AHK20913.1]
GH77
  BF17_06735 (MalQ) [AHK19044.1]
GH94
  BF17_04605 [AHK18697.1]
GH102
  BF17_01590 (MltA) [AHK18202.1]
GH103
  BF17_22910 [AHK21787.1]
  BF17_19350 (fragment) [AHK21181.1]
GH105
  BF17_01915 [AHK18259.1]
GH130
  BF17_21965 [AHK21631.1]
GH154
  BF17_01930 [AHK18262.1]
GH186
  BF17_21870 (MdoG) [AHK21616.1]
GH192
  BF17_04615 [AHK18699.1]
GHnc
  BF17_02655 [AHK18385.1]
  BF17_00335 [AHK22107.1]
  BF17_21725 [AHK21591.1]
GT1
  BF17_18760 [AHK21088.1]
GT2
  WbzH [AFV46135.1]
  WbyL [AFV46142.1]
  BF17_18750 [AHK21086.1]
  BF17_13425 [AHK20211.1]
  BF17_20745 [AHK21425.1]
  BF17_08190 [AHK19293.1]
  BF17_06350 [AHK18982.1]
  BF17_13485 [AHK20218.1]
  BF17_18565 [AHK21056.1]
  BF17_21365 [AHK21531.1]
  BF17_21865 [AHK21615.1]
GT4
  WbzI [AFV46137.1]
  L-fucosaminyltransferase (WbuB) [CDF66388.1]
  α-galactosyltransferase (WbhW) [CDF66397.1]
  WbxO [CDF66398.1]
  BF17_13500 [AHK20221.1]
GT5
  BF17_06790 (GlgA) [AHK19053.1]
GT9
  BF17_08205 [AHK19296.1]
  BF17_11050 [AHK19782.1]
  BF17_08200 [AHK19295.1]
GT11
  BF17_13430 [AHK20212.1]
GT19
  BF17_01430 (LpxB) [AHK18170.1]
GT25
  BF17_16095 [AHK20651.1]
GT26
  BF17_08890 [AHK19415.1]
GT28
  BF17_11730 (MurG) [AHK19899.1]
GT30
  BF17_08195 [AHK19294.1]
GT35
  BF17_06785 [AHK19052.1]
  BF17_06740 (fragment) [AHK19045.1]
GT41
  BF17_12800 [AHK20093.1]
GT51
  BF17_06630 (MrcA) [AHK19026.1]
  BF17_11985 (MrcB) [AHK19948.1]
  BF17_05060 (MtgA) [AHK18768.1]
GT56
  BF17_08880 [AHK19413.1]
GT60
  BF17_22875 [AHK21781.1]
GT83
  BF17_20730 (ArnT) [AHK21422.1]
GT108
  BF17_21960 [AHK21630.1]
GT119
  BF17_14030 [AHK20310.1]
  BF17_11725 [AHK19898.1]
GT120
  BF17_08885 [AHK19414.1]
GT121
  BF17_11055 [AHK19783.1]
GT122
  undecaprenyl-diphospho-oligosaccharyl transferase (O-antigen polymerase; WzY) [AFV46136.1]
GT133
  undecaprenyl-diphospho-oligosaccharyl transferase (O-antigen polymerase; WzY) [CDF66396.1]
PL2
  BF17_07020 [AHK19096.1]
  BF17_20920 [AHK21455.1]
PL8
  BF17_01850 [AHK18248.1]
PL17
  BF17_10725 (possible fragment) [AHK19722.1]
PL22
  BF17_20970 [AHK21465.1]
PL38
  BF17_10755 [AHK19728.1]
  BF17_10730 [AHK19723.1]
CE4
  BF17_01255 [AHK18143.1]
CE4+GH153
  BF17_18560 (PgaB) [AHK21055.1]
CE8
  BF17_11105 [AHK19788.1]
CE9
  BF17_14170 (NagA) [AHK20332.1]
  BF17_01905 [AHK18257.1]
  BF17_04875 (fragment) [AHK18738.1]
CE11
  BF17_11760 (LpxC) [AHK19905.1]
AA10+CBM12
  BF17_03995 [AHK18601.1]
CBM34+GH13
  BF17_13015 [AHK20133.1]
CBM48+GH13
  BF17_06800 [AHK19055.1]
  BF17_06805 [AHK19056.1]
CBM50
  BF17_12180 [AHK19984.1]
  BF17_19260 [AHK21163.1]
CBM50+CBM50
  BF17_10325 [AHK19649.1]